(R)-pantothenate biosynthesis in Chryseobacterium carnipullorum

Class: Cofactor biosynthesis. Proteins placed by automatic annotation (unreviewed entries).

Sub-pathway: (R)-pantoate from 3-methyl-2-oxobutanoate
Step 1 of 2: 3-methyl-2-oxobutanoate hydroxymethyltransferase (EC 2.1.2.11). Genes: panB (EG346_07915, A0A1M7AE00)
  (6R)-5,10-methylene-5,6,7,8-tetrahydrofolate + 3-methyl-2-oxobutanoate + H2O = 2-dehydropantoate + (6S)-5,6,7,8-tetrahydrofolate [RHEA:11824]
Step 2 of 2: 2-dehydropantoate 2-reductase (EC 1.1.1.169). Genes: EG346_21560 (A0A376E2C2)
  (R)-pantoate + NADP(+) = 2-dehydropantoate + NADPH + H(+) [RHEA:16233]

Sub-pathway: beta-alanine from L-aspartate
Step 1 of 1: aspartate 1-decarboxylase (EC 4.1.1.11). Genes: panD (EG346_11385, A0A1M7KMI1)
  L-aspartate + H(+) = beta-alanine + CO2 [RHEA:19497]

Sub-pathway: (R)-pantothenate from (R)-pantoate and beta-alanine
Step 1 of 1: pantoate--beta-alanine ligase (AMP-forming) (EC 6.3.2.1). Genes: panC (EG346_01340, A0A376EEB3)
  (R)-pantoate + beta-alanine + ATP = (R)-pantothenate + AMP + diphosphate + H(+) [RHEA:10912]
